# Porphyrin metabolism - Streptococcus intermedius JTH08
KEGG pathway sie00860
Organism: Streptococcus intermedius JTH08 (Prokaryotes > Bacteria > Bacilli > Streptococcus)
Projected from a reference pathway through KEGG orthologs, so not all of it need apply to this organism.
Class: Metabolism > Metabolism of cofactors and vitamins

[Reactions]
  Protoporphyrin => Heme. Protoporphyrin + Fe2+ <=> Heme + 2 H+ (R00310, EC 4.98.1.1). Catalysed by protoporphyrin/coproporphyrin ferrochelatase: hemH (SCIM_0982).
  Coproporphyrin III => Fe-coproporphyrin III. Fe-coproporphyrin III + 2 H+ <=> Coproporphyrin III + Fe2+ (R11329, EC 4.99.1.9). Catalysed by protoporphyrin/coproporphyrin ferrochelatase: hemH.
